# Caprolactam degradation - Curtobacterium sp. BH-2-1-1
KEGG pathway cub00930
Organism: Curtobacterium sp. BH-2-1-1 (Prokaryotes > Bacteria > Actinomycetota > Curtobacterium)
The steps and any description are KEGG's general ones. This genome's genes are matched to them by orthology.
Class: Metabolism > Xenobiotics biodegradation and metabolism

[Reactions]
epsilon-Caprolactone => 6-Hydroxyhexanoic acid. epsilon-Caprolactone + H2O <=> 6-Hydroxyhexanoic acid (R03751, EC 3.1.1.17). Catalysed by gluconolactonase: BJK06_06810.
6-Hydroxyhexanoic acid => Adipate semialdehyde. 6-Hydroxyhexanoic acid + NADP+ <=> Adipate semialdehyde + NADPH + H+ (R05231, EC 1.1.1.2). Catalysed by alcohol dehydrogenase (NADP+): BJK06_12275.
Cyclohexyl isocyanide => N-Cyclohexylformamide. N-Cyclohexylformamide <=> Cyclohexyl isocyanide + H2O (R05771, EC 4.2.1.103). Catalysed by cyclohexyl-isocyanide hydratase: BJK06_13445.
